One subsystem of Gut microbiome atlas model msp_0496, a genome-scale metabolic model of unclassified Lachnospiraceae (metagenomic species pangenome msp_0496): 11 reactions.
The model file names no subsystems; reactions are grouped by the subsystem or pathway that their identifiers have in BiGG, VMH, KEGG or MetaCyc, so a group may be only a fragment of its pathway.

1. Glycerol:NAD+ oxidoreductase, EC 1.1.1.6
   NADH + H+ + Glycerone → NAD + Glycerol  (cytosol)

2. ATP:glycerol 3-phosphotransferase, EC 2.7.1.30
   ATP + Glycerol → ADP + Glycerol-3-phosphate  (cytosol)

3. acyl-CoA:sn-glycerol-3-phosphate 1-O-acyltransferase, EC 2.3.1.15
   Glycerol-3-phosphate + Acyl-CoA → CoA + 1-Acyl-sn-glycerol 3-phosphate  (cytosol)

4. 1-acylglycerol-3-phosphate O-acyltransferase, EC 2.3.1.51
   1-Acyl-sn-glycerol 3-phosphate + Acyl-CoA → CoA + 1,2-diacyl-sn-glycerol 3-phosphate  (cytosol)

5. Glycerol:NAD+ oxidoreductase, EC 1.1.1.1, 1.1.1.2, 1.1.1.21, 1.1.1.72
   NADH + H+ + D-Glyceraldehyde → NAD + Glycerol  (cytosol)

6. Glycerol:NADP+ oxidoreductase, EC 1.1.1.1, 1.1.1.2, 1.1.1.21, 1.1.1.72
   NADPH + H+ + D-Glyceraldehyde → NADP + Glycerol  (cytosol)

7. Phosphatidylglycerol:membrane-derived-oligosaccharide-D-glucose, EC 2.7.8.20
   Phosphatidylglycerol + Diglucosyl-diacylglycerol ⇌ 1,2-Diacyl-sn-glycerol + Glycerophosphoglycoglycerolipid  (cytosol)

8. ATP:1,2-diacylglycerol 3-phosphotransferase, EC 2.7.1.107
   ATP + 1,2-Diacyl-sn-glycerol → ADP + 1,2-diacyl-sn-glycerol 3-phosphate  (cytosol)

9. 1,2-Diacyl-sn-glycerol acylhydrolase, EC 3.1.1.3, 3.1.1.79
   H2O + 1,2-Diacyl-sn-glycerol → Carboxylic acid + H+ + Glyceride  (cytosol)

10. Glycerol-ester acylhydrolase, EC 3.1.1.23, 3.1.1.79
   H2O + Glyceride → Carboxylic acid + H+ + Glycerol  (cytosol)

11. UDPglucose:1,2-diacylglycerol 3-D-glucosyltransferase, EC 2.4.1.157
   UDP-glucose + 1,2-Diacyl-sn-glycerol ⇌ UDP + Glcbeta1->3acyl2Gro  (cytosol)

Subsystem: Glycerolipid metabolism